UMP biosynthesis via salvage pathway in Bradyrhizobium cytisi

Class: Pyrimidine metabolism. Proteins placed by automatic annotation (unreviewed entries).

Sub-pathway: UMP from uracil
Step 1 of 1: uracil phosphoribosyltransferase (EC 2.4.2.9). Genes: upp (FXB38_30990, A0A5S4W4M8), upp (FXB38_36180, A0A5S4W5W6)
  UMP + diphosphate = 5-phospho-alpha-D-ribose 1-diphosphate + uracil [RHEA:13017]
